Organism: Medicago truncatula
Source: MtruncatulaCyc table of 20230103 (computationally predicted pathway/genome database)

Steps:
1. a homogalacturonan + UDP-α-D-xylose => a xylogalacturonan + UDP + H+ (EC 2.4.2.41)
   enzyme: xylogalacturonan β-1,3-xylosyltransferase, encoded by MtrunA17_Chr1g0146181, MtrunA17_Chr1g0159421, MtrunA17_Chr1g0179651, MtrunA17_Chr1g0197381, MtrunA17_Chr1g0200871, MtrunA17_Chr2g0320251, MtrunA17_Chr3g0092341, MtrunA17_Chr3g0119721, MtrunA17_Chr3g0120131, MtrunA17_Chr3g0122631, MtrunA17_Chr3g0131051, MtrunA17_Chr3g0137491, MtrunA17_Chr3g0140131, MtrunA17_Chr3g0140141, MtrunA17_Chr4g0028201, MtrunA17_Chr4g0039811, MtrunA17_Chr4g0043801, MtrunA17_Chr4g0055991, MtrunA17_Chr4g0064411, MtrunA17_Chr4g0064461, MtrunA17_Chr4g0064471, MtrunA17_Chr5g0411991, MtrunA17_Chr5g0421571, MtrunA17_Chr5g0436111, MtrunA17_Chr6g0460631, MtrunA17_Chr7g0253441, MtrunA17_Chr7g0254391, MtrunA17_Chr7g0265381, MtrunA17_Chr7g0265451, MtrunA17_Chr7g0265461, MtrunA17_Chr8g0377331, MtrunA17_Chr8g0385651, MtrunA17_Chr8g0385671, MtrunA17_Chr8g0390121

Genes (34): MtrunA17_Chr1g0146181, MtrunA17_Chr1g0159421, MtrunA17_Chr1g0179651, MtrunA17_Chr1g0197381, MtrunA17_Chr1g0200871, MtrunA17_Chr2g0320251, MtrunA17_Chr3g0092341, MtrunA17_Chr3g0119721, MtrunA17_Chr3g0120131, MtrunA17_Chr3g0122631, MtrunA17_Chr3g0131051, MtrunA17_Chr3g0137491, MtrunA17_Chr3g0140131, MtrunA17_Chr3g0140141, MtrunA17_Chr4g0028201, MtrunA17_Chr4g0039811, MtrunA17_Chr4g0043801, MtrunA17_Chr4g0055991, MtrunA17_Chr4g0064411, MtrunA17_Chr4g0064461, MtrunA17_Chr4g0064471, MtrunA17_Chr5g0411991, MtrunA17_Chr5g0421571, MtrunA17_Chr5g0436111, MtrunA17_Chr6g0460631, MtrunA17_Chr7g0253441, MtrunA17_Chr7g0254391, MtrunA17_Chr7g0265381, MtrunA17_Chr7g0265451, MtrunA17_Chr7g0265461, MtrunA17_Chr8g0377331, MtrunA17_Chr8g0385651, MtrunA17_Chr8g0385671, MtrunA17_Chr8g0390121

This is the pathway xylogalacturonan biosynthesis

Identifier: PWY-5980
Pathway class: Primary Cell Wall; Polysaccharide Biosynthesis
Evidence in the reference record: computational

Summary (from the reference record of this pathway):
Pectin is one of the major components of the primary cell wall of plants composed of four structurally distinct poly saccharides namely homogalacturonan (HG), rhamnogalcturonan I (RG-I), rhamnogalacturonan II (RG-II) and Xylogalacturonan (XGA). Although all the four components appear to be present in all cells but their relative abundance and structural details differ between cell types and species [PMID 17827695]. Golgi vesicles are the site of pectin biosynthesis and its structural complexity indicates that a large number of enzymes must be involved in the process. Glycosyltransferases (GT) and decorating enzymes such as methyltransferases, acetyltransferases and feruloyltransferases are involved in the biosynthetic process. Evidence indicate a role for pectin in plant growth, development, morphogenesis, defense, cell adhesion, wall structure, signaling, cell expansion, wall porosity, binding of ions, growth factors and enzymes, pollen tube growth, seed hydration, leaf abscission, and fruit development [PMID 15377216][PMID 11554482]. Pectin is also used in the food and cosmetic industries. Pectin has been shown to have several positive effects on human health [PMID 17513886]. Xylogalacturonan Xylogalacturonan (XGA) is a substituted homogalacturonan (HG). In XGA, the α-1,4-linked galacturonic acid backbone is substituted at O-3 with a β linked xylose. Occasionally the xylose is further substituted at O-4 with an additional β linked xylose. The HG backbone is partially methylesterified at the C-6 carboxyl, may be O-acetylated at O-2 or O-3. Although XGA has been reported to be abundant in reproductive tissues of many plants recently also been shown to be present in vegetative tissues of Arabidopsis [PMID 17336350].
